Fatty Acid Metabolism in Chlorobium tepidum TLS
Subsystem of EMBL GEMs Chlorobium tepidum TLS, a genome-scale metabolic model of Chlorobium tepidum TLS. It holds 4 reactions.
The model file names no subsystems; reactions are grouped by the subsystem or pathway that their identifiers have in BiGG, VMH, KEGG or MetaCyc, so a group may be only a fragment of its pathway.

1. FAO10
   ATP + 9 CoA + 7 FAD + 8 H2O + 8 NAD+ + Octadecenoate (n-C18:1) => 9 Acetyl-CoA + AMP + 7 FADH2 + 8 H+ + 8 NADH + Diphosphate  (cytosol)

2. Fatty acid oxidation (n-C16:0)
   ATP + 8 CoA + 7 FAD + 7 H2O + Hexadecanoate (n-C16:0) + 7 NAD+ => 8 Acetyl-CoA + AMP + 7 FADH2 + 7 H+ + 7 NADH + Diphosphate  (cytosol)

3. Fatty acid oxidation (octadecanoate)
   ATP + 9 CoA + 8 FAD + 8 H2O + 8 NAD+ + Octadecanoate (n-C18:0) => 9 Acetyl-CoA + AMP + 8 FADH2 + 8 H+ + 8 NADH + Diphosphate  (cytosol)

4. PLCD
   H2O + Phosphatidyl 1D myo inositol => 1,2-Diacyl-sn-glycerol (dihexadecanoyl, n-C16:0) + H+ + 1D-myo-Inositol 1-phosphate  (cytosol)